One subsystem of AGORA2 Paenibacillus ihumii DSM 100664, a genome-scale metabolic model of Paenibacillus ihumii DSM 100664, version 2.01: 9 reactions and 7 genes.
Reactions are grouped by the subsystem they have in other AGORA2 strains.

- L-Aspartate 4-semialdehyde + Pyruvate -> 2,3-Dihydrodipicolinate + 2 H2O + H+ in the cytoplasm. dihydrodipicolinate synthase (EC 4.3.3.7), encoded by BN2762_RS18740. MetaNetX MNXR1557.
- 2,3-Dihydrodipicolinate + H+ + NADPH -> NADP+ + 2,3,4,5-Tetrahydrodipicolinate in the cytoplasm. dihydrodipicolinate reductase (NADPH) (EC 1.3.1.26), encoded by BN2762_RS15305. MetaNetX MNXR1556.
- LL-2,6-Diaminoheptanedioate + 2-Oxoglutarate <-> L-glutamate + H2O + H+ + 2,3,4,5-Tetrahydrodipicolinate in the cytoplasm. L,L-diaminopimelate aminotransferase (EC 2.6.1.83), encoded by BN2762_RS13575. MetaNetX MNXR33992.
- NAD+ + 2,3,4,5-Tetrahydrodipicolinate <-> 2,3-Dihydrodipicolinate + H+ + NADH in the cytoplasm. 2,3,4,5-Tetrahydrodipicolinate:NAD+ oxidoreductase, encoded by BN2762_RS15305.
- L-2-Amino-6-oxopimelate -> H2O + H+ + 2,3,4,5-Tetrahydrodipicolinate in the cytoplasm. L-2-Amino-6-oxopimelate conversion to 2,3,4,5-Tetrahydrodipicolinate (spontaneous), no gene assigned. MetaNetX MNXR15641.
- H2O + N-Succinyl-LL-2,6-diaminoheptanedioate -> LL-2,6-Diaminoheptanedioate + Succinate in the cytoplasm. succinyl-diaminopimelate desuccinylase (EC 3.5.1.18), encoded by BN2762_RS22955. MetaNetX MNXR4792.
- LL-2,6-Diaminoheptanedioate <-> meso-2,6-Diaminoheptanedioate in the cytoplasm. diaminopimelate epimerase (EC 5.1.1.7), encoded by BN2762_RS14110. MetaNetX MNXR1432.
- meso-2,6-Diaminoheptanedioate + H+ -> CO2 + L-lysine in the cytoplasm. diaminopimelate decarboxylase (EC 4.1.1.20), encoded by BN2762_RS14885. MetaNetX MNXR1430.
- L-lysine <-> (3S)-3,6-Diaminohexanoate in the cytoplasm. Lysine 2,3-aminomutase (EC 5.4.3.2), encoded by BN2762_RS01450. MetaNetX MNXR3345.

Subsystem: Lysine metabolism